AGORA2 Enterococcus faecalis ERR2221251: Cholesterol metabolism
Organism: Enterococcus faecalis ERR2221251
4 reactions and 5 genes.

1. Dimethylallyltranstransferase, EC 2.5.1.1
   Dimethylallyl diphosphate + Isopentenyl diphosphate → Geranyl diphosphate + Diphosphate  (cytosol)
   Genes: ERR2221251.contigs.RAST.CDS.1355 and unknown genes

2. Geranyltranstransferase, EC 2.5.1.10
   Geranyl diphosphate + Isopentenyl diphosphate → Farnesyl diphosphate + Diphosphate  (cytosol)
   Genes: ERR2221251.contigs.RAST.CDS.1355 and unknown genes

3. Farnesyltranstransferase, EC 2.5.1.29
   Farnesyl diphosphate + Isopentenyl diphosphate → 2-trans,6-trans,10-trans-geranylgeranyl diphosphate(3-) + Diphosphate  (cytosol)
   Genes: (ERR2221251.contigs.RAST.CDS.128 or ERR2221251.contigs.RAST.CDS.1890) or ERR2221251.contigs.RAST.CDS.129

4. Farnesyltranstransferase (Trans, Trans, Cis-Geranylgeranyl Diphosphate-Generating), EC 2.5.1.-
   Farnesyl diphosphate + Isopentenyl diphosphate → Diphosphate + trans,trans,cis-Geranylgeranyl diphosphate  (cytosol)
   Genes: ERR2221251.contigs.RAST.CDS.2157

Genes: ERR2221251.contigs.RAST.CDS.1355, ERR2221251.contigs.RAST.CDS.128, ERR2221251.contigs.RAST.CDS.1890, ERR2221251.contigs.RAST.CDS.129, ERR2221251.contigs.RAST.CDS.2157